Organism: Pseudidiomarina aestuarii. Proteins placed by automatic annotation (unreviewed entries).

Sub-pathway: L-histidine from 5-phospho-alpha-D-ribose 1-diphosphate
Step 1 of 9: ATP phosphoribosyltransferase (EC 2.4.2.17). Genes: hisG (CWE22_03855, A0A7Z6ZTW7)
  1-(5-phospho-beta-D-ribosyl)-ATP + diphosphate = 5-phospho-alpha-D-ribose 1-diphosphate + ATP [RHEA:18473]
Step 3 of 9: phosphoribosyl-AMP cyclohydrolase (EC 3.5.4.19); phosphoribosyl-ATP diphosphatase (EC 3.6.1.31). Genes: hisI (CWE22_03890, A0A7Z6ZTZ5)
  1-(5-phospho-beta-D-ribosyl)-5'-AMP + H2O = 1-(5-phospho-beta-D-ribosyl)-5-[(5-phospho-beta-D-ribosylamino)methylideneamino]imidazole-4-carboxamide [RHEA:20049]
  1-(5-phospho-beta-D-ribosyl)-ATP + H2O = 1-(5-phospho-beta-D-ribosyl)-5'-AMP + diphosphate + H(+) [RHEA:22828]
Step 4 of 9: 1-(5-phosphoribosyl)-5-[(5-phosphoribosylamino)methylideneamino]imidazole-4-carboxamide isomerase (EC 5.3.1.16). Genes: hisA (CWE22_03880, A0A7Z6ZU77)
  1-(5-phospho-beta-D-ribosyl)-5-[(5-phospho-beta-D-ribosylamino)methylideneamino]imidazole-4-carboxamide = 5-[(5-phospho-1-deoxy-D-ribulos-1-ylimino)methylamino]-1-(5-phospho-beta-D-ribosyl)imidazole-4-carboxamide [RHEA:15469]
Step 5 of 9: imidazole glycerol-phosphate synthase (EC 4.3.2.10). Genes: hisF (CWE22_03885, A0A7Z6ZU11), CWE22_05520 (A0A7Z7EU04)
  5-[(5-phospho-1-deoxy-D-ribulos-1-ylimino)methylamino]-1-(5-phospho-beta-D-ribosyl)imidazole-4-carboxamide + L-glutamine = D-erythro-1-(imidazol-4-yl)glycerol 3-phosphate + 5-amino-1-(5-phospho-beta-D-ribosyl)imidazole-4-carboxamide + L-glutamate + H(+) [RHEA:24793]
Step 5 of 9: imidazole glycerol-phosphate synthase (EC 4.3.2.10); glutaminase (EC 3.5.1.2). Genes: hisH (CWE22_03875, A0A7Z6ZU72), hisH (CWE22_05525, A0A7Z7ETZ9)
  5-[(5-phospho-1-deoxy-D-ribulos-1-ylimino)methylamino]-1-(5-phospho-beta-D-ribosyl)imidazole-4-carboxamide + L-glutamine = D-erythro-1-(imidazol-4-yl)glycerol 3-phosphate + 5-amino-1-(5-phospho-beta-D-ribosyl)imidazole-4-carboxamide + L-glutamate + H(+) [RHEA:24793]
  L-glutamine + H2O = L-glutamate + NH4(+) [RHEA:15889]
Step 6 of 9: imidazoleglycerol-phosphate dehydratase (EC 4.2.1.19); histidinol-phosphatase (EC 3.1.3.15). Genes: hisB (CWE22_03870, A0A7Z6ZUK4)
  D-erythro-1-(imidazol-4-yl)glycerol 3-phosphate = 3-(imidazol-4-yl)-2-oxopropyl phosphate + H2O [RHEA:11040]
  L-histidinol phosphate + H2O = L-histidinol + phosphate [RHEA:14465]
Step 7 of 9: histidinol-phosphate transaminase (EC 2.6.1.9). Genes: hisC (CWE22_03865, A0A7Z6ZTW6), hisC (CWE22_01970, A0A7Z7ETM7)
  L-histidinol phosphate + 2-oxoglutarate = 3-(imidazol-4-yl)-2-oxopropyl phosphate + L-glutamate [RHEA:23744]
Step 9 of 9: histidinol dehydrogenase (EC 1.1.1.23). Genes: hisD (CWE22_03860, A0A7Z6ZTX5)
  L-histidinol + 2 NAD(+) + H2O = L-histidine + 2 NADH + 3 H(+) [RHEA:20641]

Pathway: L-histidine biosynthesis (amino-acid biosynthesis) in Pseudidiomarina aestuarii.
